A KEGG organism pathway
Organism: Clarias gariepinus (North African catfish) (Eukaryotes > Animals > Fishes > Siluriformes)
Projected from a reference pathway through KEGG orthologs, so not all of it need apply to this organism.

## Reaction sequence 1
1) Dolichyl phosphate => N-Acetyl-D-glucosaminyldiphosphodolichol. UDP-N-acetyl-alpha-D-glucosamine + Dolichyl phosphate <=> UMP + N-Acetyl-D-glucosaminyldiphosphodolichol (R05969, EC 2.7.8.15). Catalysed by UDP-N-acetylglucosamine--dolichyl-phosphate N-acetylglucosaminephosphotransferase: dpagt1 (128511812).
2) N-Acetyl-D-glucosaminyldiphosphodolichol => N,N'-Chitobiosyldiphosphodolichol. UDP-N-acetyl-D-glucosamine + N-Acetyl-D-glucosaminyldiphosphodolichol <=> UDP + N,N'-Chitobiosyldiphosphodolichol (R05970, EC 2.4.1.141). Catalysed by beta-1,4-N-acetylglucosaminyltransferase: alg13 (128507681), zgc:92907 (128531454); beta-1,4-N-acetylglucosaminyltransferase: alg14 (128519783).
3) N,N'-Chitobiosyldiphosphodolichol => (GlcNAc)2 (Man)1 (PP-Dol)1. GDP-D-mannose + N,N'-Chitobiosyldiphosphodolichol <=> GDP + G00003 (R05972, EC 2.4.1.142). Catalysed by beta-1,4-mannosyltransferase: alg1 (128544368).
4) (GlcNAc)2 (Man)1 (PP-Dol)1 => (GlcNAc)2 (Man)2 (PP-Dol)1. GDP-D-mannose + G00003 <=> GDP + G00004 (R05973, EC 2.4.1.132). Catalysed by alpha-1,3/alpha-1,6-mannosyltransferase: alg2 (128514203).
5) (GlcNAc)2 (Man)2 (PP-Dol)1 => (GlcNAc)2 (Man)3 (PP-Dol)1. GDP-D-mannose + G00004 <=> GDP + G00005 (R06238, EC 2.4.1.257). Catalysed by alpha-1,3/alpha-1,6-mannosyltransferase: alg2.
6) (GlcNAc)2 (Man)3 (PP-Dol)1 => (GlcNAc)2 (Man)4 (PP-Dol)1. G00005 + GDP-D-mannose <=> G10526 + GDP (R06127, EC 2.4.1.131). Catalysed by alpha-1,2-mannosyltransferase: alg11 (128506147).
7) (GlcNAc)2 (Man)4 (PP-Dol)1 => (GlcNAc)2 (Man)5 (PP-Dol)1. G10526 + GDP-D-mannose <=> G00006 + GDP (R06128, EC 2.4.1.131). Catalysed by alpha-1,2-mannosyltransferase: alg11.
8) (GlcNAc)2 (Man)5 (PP-Dol)1 => (GlcNAc)2 (Man)6 (PP-Dol)1. Dolichyl phosphate D-mannose + G00006 <=> Dolichyl phosphate + G10595 (R06258, EC 2.4.1.258). Catalysed by alpha-1,3-mannosyltransferase: alg3 (128512735).
9) (GlcNAc)2 (Man)6 (PP-Dol)1 => (GlcNAc)2 (Man)7 (PP-Dol)1. Dolichyl phosphate D-mannose + G10595 <=> Dolichyl phosphate + G10596 (R06259, EC 2.4.1.259). Catalysed by alpha-1,2-mannosyltransferase: alg9 (128512669).
10) (GlcNAc)2 (Man)7 (PP-Dol)1 => (GlcNAc)2 (Man)8 (PP-Dol)1. Dolichyl phosphate D-mannose + G10596 <=> Dolichyl phosphate + G10597 (R06260, EC 2.4.1.260). Catalysed by alpha-1,6-mannosyltransferase: alg12 (128533973).
11) (GlcNAc)2 (Man)8 (PP-Dol)1 => (GlcNAc)2 (Man)9 (PP-Dol)1. Dolichyl phosphate D-mannose + G10597 <=> Dolichyl phosphate + G00007 (R06261, EC 2.4.1.261). Catalysed by alpha-1,2-mannosyltransferase: alg9.
12) From the substrate of step 1: Dolichyl phosphate => Dolichyl beta-D-glucosyl phosphate. UDP-glucose + Dolichyl phosphate <=> UDP + Dolichyl beta-D-glucosyl phosphate (R01005, EC 2.4.1.117). Catalysed by dolichyl-phosphate beta-glucosyltransferase: alg5 (128545370).
13) Dolichyl beta-D-glucosyl phosphate + (GlcNAc)2 (Man)9 (PP-Dol)1 => (Glc)1 (GlcNAc)2 (Man)9 (PP-Dol)1. Dolichyl D-glucosyl phosphate + G00007 <=> Dolichyl phosphate + G10598 (R06262, EC 2.4.1.267). Catalysed by alpha-1,3-glucosyltransferase: alg6 (128527242).
14) (Glc)1 (GlcNAc)2 (Man)9 (PP-Dol)1 => (Glc)2 (GlcNAc)2 (Man)9 (PP-Dol)1. Dolichyl D-glucosyl phosphate + G10598 <=> Dolichyl phosphate + G10599 (R06263, EC 2.4.1.265). Catalysed by alpha-1,3-glucosyltransferase: alg8 (128507627).
15) (Glc)2 (GlcNAc)2 (Man)9 (PP-Dol)1 => (Glc)3 (GlcNAc)2 (Man)9 (PP-Dol)1. Dolichyl D-glucosyl phosphate + G10599 <=> Dolichyl phosphate + G00008 (R06264, EC 2.4.1.256). Catalysed by alpha-1,2-glucosyltransferase: alg10 (128533975).

## Reaction sequence 2 (genes listed for only part of it)
1) (GlcNAc)3 (Man)5 (Asn)1 => (GlcNAc)3 (Man)3 (Asn)1. G00013 + 2 H2O <=> G00014 + 2 alpha-D-Mannose (R05984, EC 3.2.1.114). Catalysed by alpha-mannosidase II: man2a2 (128514796).
2) (GlcNAc)3 (Man)3 (Asn)1 => (GlcNAc)4 (Man)3 (Asn)1. UDP-N-acetyl-D-glucosamine + G00014 <=> UDP + G00015 (R05985, EC 2.4.1.143). Catalysed by alpha-1,6-mannosyl-glycoprotein beta-1,2-N-acetylglucosaminyltransferase: mgat2 (128514668).
3) (GlcNAc)4 (Man)3 (Asn)1 => (GlcNAc)5 (Man)3 (Asn)1. UDP-N-acetyl-D-glucosamine + G00015 <=> UDP + G00019 (R05986, EC 2.4.1.144). Catalysed by beta-1,4-mannosyl-glycoprotein beta-1,4-N-acetylglucosaminyltransferase: mgat3a (128515969), mgat3b (128526403).
4) From the product of step 2: (GlcNAc)4 (Man)3 (Asn)1 => (GlcNAc)5 (Man)3 (Asn)1. UDP-N-acetyl-D-glucosamine + G00015 <=> UDP + G00020 (R05987, EC 2.4.1.145). Catalysed by alpha-1,3-mannosylglycoprotein beta-1,4-N-acetylglucosaminyltransferase A/B: mgat4a (128523887), mgat4b (128531549), zgc:154054 (128532003).
5) (GlcNAc)5 (Man)3 (Asn)1 => (GlcNAc)6 (Man)3 (Asn)1. UDP-N-acetyl-D-glucosamine + G00020 <=> UDP + G00021 (R05991, EC 2.4.1.155). Catalysed by alpha-1,3(6)-mannosylglycoprotein beta-1,6-N-acetyl-glucosaminyltransferase: mgat5 (128518311); mannosyl alpha-1,6-glycoprotein beta-1,6-N-acetyl-glucosaminyltransferase, isozyme B: mgat5b (128544594).
6) (GlcNAc)6 (Man)3 (Asn)1 => (GlcNAc)7 (Man)3 (Asn)1. UDP-N-acetyl-D-glucosamine + G00021 <=> UDP + G00022 (R05992, EC 2.4.1.201). Catalysed by alpha-1,3-mannosylglycoprotein beta-1,4-N-acetylglucosaminyltransferase C: zgc:101663 (128510672), mgat4c (128527954).
7) From the product of step 2: (GlcNAc)4 (Man)3 (Asn)1 => Core fucose. GDP-L-fucose + G00015 <=> GDP + Core fucose (R05988, EC 2.4.1.68). Catalysed by glycoprotein 6-alpha-L-fucosyltransferase: fut8b (128514717), fut8a (128535639).
8) Core fucose => (Gal)2 (GlcNAc)4 (LFuc)1 (Man)3 (Asn)1. 2 UDP-D-galactose + Core fucose <=> 2 UDP + G00017 (R05989, EC 2.4.1.38). Catalysed by beta-1,4-galactosyltransferase 1: b4galt1 (128508280), b4galt1l (128544425); beta-1,4-galactosyltransferase 2: b4galt2 (128520966); beta-1,4-galactosyltransferase 3: b4galt3 (128510168), si:dkey-199f5.8 (128516940).
9) (Gal)2 (GlcNAc)4 (LFuc)1 (Man)3 (Asn)1 => DS 3. Reaction R05990. No gene is listed for this step.

## Reaction sequence 3 (genes listed for only part of it)
1) (Glc)3 (GlcNAc)2 (Man)9 (Asn)1 => (Glc)2 (GlcNAc)2 (Man)9 (Asn)1. Reaction R05979. No gene is listed for this step.
2) (Glc)2 (GlcNAc)2 (Man)9 (Asn)1 => (Glc)1 (GlcNAc)2 (Man)9 (Asn)1. H2O + G00171 <=> D-Glucose + G00010 (R05980, EC 3.2.1.207). Catalysed by mannosyl-oligosaccharide alpha-1,3-glucosidase: ganaba (128512364), ganabb (128531970).
3) (Glc)1 (GlcNAc)2 (Man)9 (Asn)1 => (GlcNAc)2 (Man)9 (Asn)1. H2O + G00010 <=> D-Glucose + G00011 (R05981, EC 3.2.1.207). Catalysed by mannosyl-oligosaccharide alpha-1,3-glucosidase: ganaba, ganabb.
4) (GlcNAc)2 (Man)9 (Asn)1 => (GlcNAc)2 (Man)8 (Asn)1. H2O + G00011 <=> D-Mannose + G10694 (R06722, EC 3.2.1.209). Catalysed by endoplasmic reticulum Man9GlcNAc2 1,2-alpha-mannosidase: man1b1a (128507502), man1b1b (128509515).
5) (GlcNAc)2 (Man)8 (Asn)1 => (GlcNAc)2 (Man)5 (Asn)1. G10694 + 3 H2O <=> G00012 + 3 D-Mannose (R12479, EC 3.2.1.113). Catalysed by mannosyl-oligosaccharide alpha-1,2-mannosidase: 128514052, man1a1 (128514829), man1a2 (128523947).

## Further reactions
  (Glc)3 (GlcNAc)2 (Man)9 (PP-Dol)1 + Protein asparagine => Dolichyl diphosphate + (Glc)3 (GlcNAc)2 (Man)9 (Asn)1. Protein asparagine + G00008 <=> Dolichyl diphosphate + G00009 (R05976, EC 2.4.99.18). Catalysed by dolichyl-diphosphooligosaccharide---protein glycosyltransferase subunit 4: ost4 (128534361); dolichyl-diphosphooligosaccharide---protein glycosyltransferase: stt3b (128520432), stt3a (128545817); dolichyl-diphosphooligosaccharide---protein glycosyltransferase subunit 1 (ribophorin I): rpn1 (128511611); dolichyl-diphosphooligosaccharide---protein glycosyltransferase subunit 2 (ribophorin II): rpn2 (128511558); dolichyl-diphosphooligosaccharide---protein glycosyltransferase subunit DAD1/OST2: 128510558; dolichyl-diphosphooligosaccharide---protein glycosyltransferase subunit DDOST/WBP1: ddost (128509970); dolichyl-diphosphooligosaccharide---protein glycosyltransferase subunit MAGT1/TUSC3: tusc3 (128508613), magt1 (128532028); oligosaccharyltransferase complex subunit OSTC: ostc (128533539); transmembrane protein 258: tmem258 (128513027); dolichyl-diphosphooligosaccharide--protein glycosyltransferase subunit KCP2: krtcap2 (128519853).
  Dolichol => Dolichyl phosphate. CTP + Dolichol <=> CDP + Dolichyl phosphate (R01018, EC 2.7.1.108). Catalysed by dolichol kinase: dolk (128507418).
  GDP-mannose + Dolichyl phosphate => Dolichyl phosphate D-mannose. GDP-mannose + Dolichyl phosphate <=> GDP + Dolichyl phosphate D-mannose (R01009, EC 2.4.1.83). Catalysed by dolichol-phosphate mannosyltransferase: dpm1 (128510042); dolichol phosphate-mannose biosynthesis regulatory protein: dpm2 (128511809); dolichol-phosphate mannosyltransferase subunit 3: dpm3 (128515864).
  (GlcNAc)2 (Man)5 (Asn)1 => (GlcNAc)3 (Man)5 (Asn)1. UDP-N-acetyl-D-glucosamine + G00012 <=> UDP + G00013 (R05983, EC 2.4.1.101). Catalysed by alpha-1,3-mannosyl-glycoprotein beta-1,2-N-acetylglucosaminyltransferase: mgat1b (128515534), mgat1a (128532652).
  Dolichyl diphosphate => Dolichyl phosphate. Dolichyl diphosphate + H2O <=> Dolichyl phosphate + Orthophosphate (R01004, EC 3.6.1.43). Catalysed by dolichyldiphosphatase: dolpp1 (128507131).
  Polyprenol => Dolichol. Dolichol + NADP+ <=> Polyprenol + NADPH + H+ (R12299, EC 1.3.1.94). Catalysed by 3-oxo-5-alpha-steroid 4-dehydrogenase 3 / polyprenol reductase: srd5a3 (128514743).
  Polyprenol => ditrans,polycis-Polyprenal. Polyprenol + NAD+ <=> ditrans,polycis-Polyprenal + NADH + H+ (R13402, EC 1.1.1.441). Catalysed by polyprenol dehydrogenase [NAD(P)H]: dhrsx (128507095), 128524435.
  ditrans,polycis-Polyprenal => Dolichal. Dolichal + NADP+ <=> ditrans,polycis-Polyprenal + NADPH + H+ (R13444, EC 1.3.1.94). Catalysed by 3-oxo-5-alpha-steroid 4-dehydrogenase 3 / polyprenol reductase: srd5a3.
  Dolichal => Dolichol. Dolichol + NADP+ <=> Dolichal + NADPH + H+ (R13403, EC 1.1.1.441). Catalysed by polyprenol dehydrogenase [NAD(P)H]: dhrsx, 128524435.

## Interactions and regulation (reference wiring, genes placed by orthology)
  man1b1a/man1b1b is linked to man1a1/man1a2/128514052 [MAN1A_C] (relation type not given).
  man1a1/man1a2/128514052 [MAN1A_C] is linked to mgat1b/mgat1a (relation type not given).

## Other genes on the map
  st6gal2a (128523964): beta-galactoside alpha-2,6-sialyltransferase (sialyltransferase 2) [K00779; EC 2.4.3.1]
  st6gal2b (128526579): beta-galactoside alpha-2,6-sialyltransferase (sialyltransferase 2) [K00779; EC 2.4.3.1]

Name of this pathway: N-Glycan biosynthesis - Clarias gariepinus (North African catfish)
KEGG pathway cgar00510
Class: Metabolism > Glycan biosynthesis and metabolism

## Modules complete in this genome
  N-glycan precursor biosynthesis (M00055)
  N-glycosylation by oligosaccharyltransferase (M00072)
  N-glycan biosynthesis, complex type (M00075)
